One subsystem of Flavobacterium_frigidarium_A4_bc51__testmultiplegenomes.RAST.fbamodel (TheMEMOLab/SalmonMicrobialGenomeAtlas_SMGA), a genome-scale metabolic model of Flavobacterium frigidarium: 8 reactions and 11 genes.
The model file names no subsystems; reactions are grouped by the subsystem or pathway that their identifiers have in BiGG, VMH, KEGG or MetaCyc, so a group may be only a fragment of its pathway.

- NAD + CoA + Acetaldehyde <=> NADH + Acetyl-CoA + H+ in the cytosol_0. acetaldehyde:NAD+ oxidoreductase (CoA-acetylating) (EC 1.2.1.10), encoded by Flavobacterium_frigidarium_A4_bc51__testmultiplegenomes.RAST.CDS.1955.
- H2O + H+ + 2-Phenylacetamide <=> NH3 + PACT in the cytosol_0. 2-phenylacetamide amidohydrolase (EC 3.5.1.4), encoded by Flavobacterium_frigidarium_A4_bc51__testmultiplegenomes.RAST.CDS.1051.
- O2 + L-Phenylalanine + Tetrahydrobiopterin => H2O + L-Tyrosine + Dihydrobiopterin in the cytosol_0. L Phenylalanine tetrahydrobiopterin oxygen oxidoreductase 4 hydroxylating (EC 1.14.16.1), encoded by Flavobacterium_frigidarium_A4_bc51__testmultiplegenomes.RAST.CDS.3049.
- H2O + 2-Hydroxy-6-oxonona-2,4-diene-1,9-dioate => Succinate + H+ + Oxopent-4-enoate in the cytosol_0. 2 Hydroxy 6 oxonona 2 4 diene 1 9 dioate succinylhydrolase (EC 3.7.1.-, 3.7.1.14), encoded by Flavobacterium_frigidarium_A4_bc51__testmultiplegenomes.RAST.CDS.2982 or Flavobacterium_frigidarium_A4_bc51__testmultiplegenomes.RAST.CDS.3234.
- H2O + 2-Hydroxy-6-ketononatrienedioate => H+ + Fumarate + Oxopent-4-enoate in the cytosol_0. 2-hydroxy-6-ketononotrienedioate hydrolase (EC 3.7.1.-, 3.7.1.14), encoded by Flavobacterium_frigidarium_A4_bc51__testmultiplegenomes.RAST.CDS.3234 or Flavobacterium_frigidarium_A4_bc51__testmultiplegenomes.RAST.CDS.2982.
- NAD + 4 H+ + (3S)-3-Hydroxyadipyl-CoA <=> NADH + 3-Oxoadipyl-CoA in the cytosol_0. (S)-3-hydroxyacyl-CoA:NAD+ oxidoreductase (EC 1.1.1.157, 1.1.1.35), encoded by Flavobacterium_frigidarium_A4_bc51__testmultiplegenomes.RAST.CDS.289.
- 2-Oxoglutarate + L-Phenylalanine <=> L-Glutamate + Phenylpyruvate in the cytosol_0. L-Phenylalanine:2-oxoglutarate aminotransferase (EC 2.6.1.1, 2.6.1.5, 2.6.1.57), encoded by Flavobacterium_frigidarium_A4_bc51__testmultiplegenomes.RAST.CDS.1908 or Flavobacterium_frigidarium_A4_bc51__testmultiplegenomes.RAST.CDS.729 or (Flavobacterium_frigidarium_A4_bc51__testmultiplegenomes.RAST.CDS.2935 or Flavobacterium_frigidarium_A4_bc51__testmultiplegenomes.RAST.CDS.3132 or Flavobacterium_frigidarium_A4_bc51__testmultiplegenomes.RAST.CDS.1908).
- O2 + Phenylpyruvate => CO2 + 2-Hydroxyphenylacetate in the cytosol_0. Phenylpyruvate:oxygen oxidoreductase (hydroxylating,decarboxylating) (EC 1.13.11.27), encoded by Flavobacterium_frigidarium_A4_bc51__testmultiplegenomes.RAST.CDS.2537.

Genes: Flavobacterium_frigidarium_A4_bc51__testmultiplegenomes.RAST.CDS.1955, Flavobacterium_frigidarium_A4_bc51__testmultiplegenomes.RAST.CDS.1051, Flavobacterium_frigidarium_A4_bc51__testmultiplegenomes.RAST.CDS.2537, Flavobacterium_frigidarium_A4_bc51__testmultiplegenomes.RAST.CDS.3049, Flavobacterium_frigidarium_A4_bc51__testmultiplegenomes.RAST.CDS.2982, Flavobacterium_frigidarium_A4_bc51__testmultiplegenomes.RAST.CDS.3234, Flavobacterium_frigidarium_A4_bc51__testmultiplegenomes.RAST.CDS.289, Flavobacterium_frigidarium_A4_bc51__testmultiplegenomes.RAST.CDS.1908, Flavobacterium_frigidarium_A4_bc51__testmultiplegenomes.RAST.CDS.729, Flavobacterium_frigidarium_A4_bc51__testmultiplegenomes.RAST.CDS.2935, Flavobacterium_frigidarium_A4_bc51__testmultiplegenomes.RAST.CDS.3132

Subsystem: Phenylalanine metabolism